Target: Cpa6
Organism: Mus musculus (translated from human by orthology)
Evidence: text mining, prediction, high-throughput screens or automatic expansion of pathway diagrams; not curated as such by hand
Identifier: Q5U901
Protein name: Carboxypeptidase A6

Text-mined or predicted regulation:
Transcription factors without a cited paper, each regulates transcription of Cpa6: Cebpa, Ctcf, Esr1, Ets1, Fos, Foxa1, Gata2, Gata3, Prdm14, Runx1, Stat1, Tal1, Tfap2c [PAZAR, DoRothEA confidence D]; Pou2f1, Satb1, Snapc4 [ReMap, DoRothEA confidence D]